Short-chain specific acyl-CoA dehydrogenase, mitochondrial (Probable medium-chain specific acyl-CoA dehydrogenase 10, mitochondrial, acdh-10, UniProt Q22347)

Organism: Caenorhabditis elegans
EC: 1.3.8.7
Copies in the complex: 4

Reactions catalysed:
Hexanoyl-CoA + electron-transfer flavoprotein => (2E)-Hexenoyl-CoA + Reduced electron-transfer flavoprotein
Butyryl-CoA + electron-transfer flavoprotein <=> Crotonoyl-CoA + Reduced electron-transfer flavoprotein

Function:
This enzyme is specific for acyl chain lengths of 4 to 16.